Macrococcoides caseolyticum IMD0819

Carbohydrate-active enzymes of this genome, by CAZy family (locus or protein name [GenBank protein]).
Taxonomy ID: 69966
Lineage: cellular organisms; Bacteria; Bacillati; Bacillota; Bacilli; Caryophanales; Staphylococcaceae; Macrococcoides
Glycoside Hydrolases (GH) in 14 proteins; GlycosylTransferases (GT) in 23 proteins; Carbohydrate-Binding Modules (CBM) in 8 proteins

GH1 (2): CA207_00580 (Lacg_1) [ARQ03338.1]; CA207_18160 (Lacg_2) [ARQ05048.1]
GH3 (1): CA207_16180 (YbbD) (fragment) [ARQ04860.1]
GH13 (3): CA207_03960 [ARQ03667.1]; CA207_02190 (MalL) [ARQ03496.1]; CA207_24860 (TreA) [ARQ05648.1]
GH73 (2): CA207_18120 (Atl_2) [ARQ05044.1]; CA207_08210 (Atl_1) [ARQ04075.1]
GHnc (1): CA207_07680 [ARQ04023.1]
GHnc+CBM50+CBM50 (1): CA207_14400 [ARQ04686.1]
GT2 (5): CA207_08460 [ARQ04100.1]; CA207_08260 (Epsj_1) [ARQ04080.1]; CA207_00690 (CrtQ) [ARQ03349.1]; CA207_10290 (CsbB) [ARQ04281.1]; CA207_08320 (Epsj_2) [ARQ04086.1]
GT4 (8): CA207_13330 (PimB) [ARQ04581.1]; CA207_08370 [ARQ04091.1]; CA207_08600 [ARQ04114.1]; CA207_08390 (Gtf1) [ARQ04093.1]; CA207_08440 (PglJ) [ARQ04098.1]; CA207_08540 [ARQ04108.1]; CA207_08570 (TagE) [ARQ04111.1]; CA207_08300 (PglH) [ARQ04084.1]
GT5 (1): CA207_09760 (GlgA) [ARQ04229.1]
GT26 (1): CA207_08240 (TagA) [ARQ04078.1]
GT28 (2): CA207_12930 (MurG) [ARQ04543.1]; CA207_08050 (UgtP) [ARQ04059.1]
GT35 (1): CA207_09770 (GlgP) [ARQ04230.1]
GT51 (3): CA207_13250 (PonA) [ARQ04573.1]; CA207_17460 (PbpF) [ARQ04981.1]; CA207_20150 (MgT) [ARQ05209.1]
GT119 (2): CA207_09170 (FtsW) [ARQ04171.1]; CA207_22430 (RodA) [ARQ05429.1]
CBM48+GH13 (2): CA207_09730 (GlgB) [ARQ04226.1]; CA207_09720 (AmyX) [ARQ04225.1]
CBM50 (1): CA207_13610 (EbpS) [ARQ04609.1]
CBM50+CBM50 (1): CA207_06060 (Yoch_1) [ARQ03863.1]
CBM50+CBM50+CBM50 (1): CA207_23290 (Sle1_2) [ARQ05512.1]
CBM50+CBM50+GHnc (2): CA207_22600 (RpF) [ARQ05445.1]; CA207_22610 (Yoch_2) [ARQ05446.1]